Propanoate degradation in Crocosphaera watsonii WH 8501

Class: Organic acid metabolism. Proteins placed by automatic annotation (unreviewed entries).

Member: aconitate hydratase (EC 4.2.1.3); 2-methylisocitrate dehydratase (EC 4.2.1.99). Genes: CwatDRAFT_6652 (Q4CAL9)
  citrate = D-threo-isocitrate [RHEA:10336]
  (2S,3R)-3-hydroxybutane-1,2,3-tricarboxylate = 2-methyl-cis-aconitate + H2O [RHEA:17941]
